A KEGG organism pathway
Organism: Mycoplasmopsis gallinacea (Prokaryotes > Bacteria > Mycoplasmatota > Mycoplasmopsis)
The steps and any description are KEGG's general ones. This genome's genes are matched to them by orthology.
Only part of this genome's gene assignments is listed here.

## Reactions
  1,6-Anhydro-N-acetyl-beta-muramate => N-Acetylmuramic acid 6-phosphate. ATP + 1,6-Anhydro-N-acetyl-beta-muramate + H2O <=> ADP + N-Acetylmuramic acid 6-phosphate (R12755, EC 2.7.1.170). Catalysed by anhydro-N-acetylmuramic acid kinase: VO56_00160.
  D-Glucosamine 6-phosphate => D-Fructose 6-phosphate. D-Glucosamine 6-phosphate + H2O <=> D-Fructose 6-phosphate + Ammonia (R00765, EC 3.5.99.6). Catalysed by glucosamine-6-phosphate deaminase: VO56_02110.
  N-Acetyl-D-glucosamine 6-phosphate => D-Glucosamine 6-phosphate. N-Acetyl-D-glucosamine 6-phosphate + H2O <=> D-Glucosamine 6-phosphate + Acetate (R02059, EC 3.5.1.25). Catalysed by N-acetylglucosamine-6-phosphate deacetylase: VO56_02115.
  N-Acetylmuramic acid 6-phosphate <=> N-Acetyl-D-glucosamine 6-phosphate. (R)-Lactate + N-Acetyl-D-glucosamine 6-phosphate <=> N-Acetylmuramic acid 6-phosphate + H2O (R08555, EC 4.2.1.126). Catalysed by N-acetylmuramic acid 6-phosphate etherase: VO56_00125.

The pathway described above: Amino sugar and nucleotide sugar metabolism - Mycoplasmopsis gallinacea
KEGG pathway mgb00520
Class: Metabolism > Glycan biosynthesis and metabolism
